Organism: Aegilops tauschii
Source: MapMan bin assignment (PLAZA 5.0)

Genes assigned to this bin (1):
- AET1Gv20558500

MapMan bin: Cell cycle organisation > mitosis and meiosis > metaphase to anaphase transition > Anaphase-Promoting Complex/Cyclosome (APC/C)-dependent ubiquitination > APC/C E3 ubiquitin protein ligase complex > platform subcomplex > component APC1
Identifier: 13.3.3.1.1.1.1
Parent bin: Cell cycle organisation > mitosis and meiosis > metaphase to anaphase transition > Anaphase-Promoting Complex/Cyclosome (APC/C)-dependent ubiquitination > APC/C E3 ubiquitin protein ligase complex > platform subcomplex
